Viral protein interaction with cytokine and cytokine receptor - Aotus nancymaae (Ma's night monkey)
KEGG pathway anan04061
Organism: Aotus nancymaae (Ma's night monkey) (Eukaryotes > Animals > Mammals > Primates)
Projected from a reference pathway through KEGG orthologs, so not all of it need apply to this organism.
Class: Environmental Information Processing > Signaling molecules and interaction

[Interactions and regulation (reference wiring, genes placed by orthology)]
CCL5 group (CCL5, CCL8, CCL15, 105715051 [CCL7]) activates CCR1.
CCL15 group (CCL5, CCL15, CCL11, CCL24, CCL27, CCL28, 105715051 [CCL7], 105724561 [CCL27]) activates CCR3.
CCL20 activates CCR6.
CCL1 activates CCR8/135268164 [CCR8].
CXCL5 group (CXCL5, CXCL6, CXCL8, 105725378 [CXCL1_2_3], 105725381 [CXCL1_2_3]) activates CXCR1.
105733255 [CXCL12] activates CXCR4/ACKR3.
IL10 activates IL10RA.
TNF activates TNFRSF1A and TNFRSF1B.
LTA activates TNFRSF1A, LTBR, TNFRSF1B and TNFRSF14.
TNFSF14 activates LTBR and TNFRSF14.
CCL17/CCL22/CCL5 activates CCR4.
CXCL6 group (CXCL5, CXCL6, CXCL8, PPBP, 105725378 [CXCL1_2_3], 105725381 [CXCL1_2_3]) activates CXCR2.
IL6 activates IL6R.
CCL8 group (CCL8, CCL27, 105715051 [CCL7], 105715052 [CCL2], 105724561 [CCL27]) activates CCR2.
CCL25 activates CCR9/ACKR4.
IL2 activates the complex of IL2RG + IL2RB + IL2RA and the complex of IL2RG + IL2RB.
TNFSF10 activates TNFRSF10A/TNFRSF10B and TNFRSF10D.
CCL5/CCL8/105712502 [CCL4] activates CCR5.
CCL27/CCL28/105724561 [CCL27] activates CCR10.
PF4 group (PF4, CXCL9, CXCL10, CXCL11, CXCL13) activates CXCR3.
CXCL13 activates CXCR5.
XCL1 activates XCR1.
IL18/IL37 activates the complex of IL18RAP + IL18R1.
CCL19/CCL21 activates ACKR4/CCR7.
CX3CL1 activates CX3CR1.
IL19/IL20/IL24 activates the complex of IL20RB + IL20RA.
IL34 activates CSF1R.
CSF1 activates CSF1R.
IL20/IL24 activates the complex of IL20RB + IL22RA1.

[Genes]
TNF (105706401): tumor necrosis factor superfamily, member 2 [K03156]
TNFRSF1A (105719741): tumor necrosis factor receptor superfamily member 1A [K03158]
LTBR (105719742): lymphotoxin beta receptor TNFR superfamily member 3 [K03159]
CXCR1 (105712864): C-X-C chemokine receptor type 1 [K04175]
CCR1 (105729840): C-C chemokine receptor type 1 [K04176]
CCR2 (105729843): C-C chemokine receptor type 2 [K04177]
CCR3 (105729844): C-C chemokine receptor type 3 [K04178]
CCR4 (105705576): C-C chemokine receptor type 4 [K04179]
CCR5 (105729845): C-C chemokine receptor type 5 [K04180]
CCR6 (105730032): C-C chemokine receptor type 6 [K04181]
CCR7 (105717050): C-C chemokine receptor type 7 [K04182]
135268164: C-C chemokine receptor type 8 [K04183]
CCR8 (135268167): C-C chemokine receptor type 8 [K04183]
CCR9 (105729834): C-C chemokine receptor type 9 [K04184]
CCR10 (105711357): C-C chemokine receptor type 10 [K04185]
ACKR4 (105716523): atypical chemokine receptor 4 [K04186]
CXCR3 (105705663): C-X-C chemokine receptor type 3 [K04188]
CXCR4 (105734040): C-X-C chemokine receptor type 4 [K04189]
CXCR5 (105729537): C-X-C chemokine receptor type 5 [K04190]
CX3CR1 (105719538): CX3C chemokine receptor 1 [K04192]
XCR1 (105729839): XC chemokine receptor 1 [K04193]
ACKR3 (105704765): C-X-C chemokine receptor type 7 (atypical chemokine receptor 3) [K04304]
TNFSF10 (105727029): tumor necrosis factor ligand superfamily member 10 [K04721]
TNFRSF10A (105705302): tumor necrosis factor receptor superfamily member 10A/B [K04722]
TNFRSF10B (105705409): tumor necrosis factor receptor superfamily member 10A/B [K04722]
CXCR2 (105712863): C-X-C chemokine receptor type 2 [K05050]
IL6R (105733690): interleukin 6 receptor [K05055]
IL6ST (105720657): interleukin 6 signal transducer [K05060]
IL2RA (105710898): interleukin 2 receptor alpha [K05068]
IL2RB (105733766): interleukin 2 receptor beta [K05069]
IL2RG (105732794): interleukin 2 receptor gamma [K05070]
CSF1R (105715381): macrophage colony-stimulating factor 1 receptor [K05090; EC 2.7.10.1]
IL10RA (105729565): interleukin 10 receptor alpha [K05134]
IL20RA (105732434): interleukin 20 receptor alpha [K05136]
IL20RB (105716490): interleukin 20 receptor beta [K05137]
IL22RA1 (105708646): interleukin 22 receptor alpha 1 [K05138]
TNFRSF1B (105731801): tumor necrosis factor receptor superfamily member 1B [K05141]
TNFRSF14 (105723108): tumor necrosis factor receptor superfamily member 14 [K05152]
IL18R1 (105730374): interleukin 18 receptor 1 [K05173]
IL18RAP (105730373): interleukin 18 receptor accessory protein [K05174]
IL6 (105713966): interleukin 6 [K05405]
PF4 (105725379): platelet factor 4 [K05407]
CXCL9 (105713364): C-X-C motif chemokine 9 [K05416]
IL2 (105731298): interleukin 2 [K05429]
IL10 (105722001): interleukin 10 [K05443]
IL19 (105722000): interleukin 19 [K05444]
CSF1 (105727909): macrophage colony-stimulating factor 1 [K05453]
LTA (105706397): lymphotoxin alpha (TNF superfamily, member 1) [K05468]
TNFSF14 (105706015): tumor necrosis factor ligand superfamily member 14 [K05477]
IL18 (105729612): interleukin 18 [K05482]
IL37 (105707882): interleukin 37 [K05485]
105725378: C-X-C motif chemokine 2-like isoform X1 [K05505]
105725381: C-X-C motif chemokine 2 [K05505]
CXCL5 (105725376): C-X-C motif chemokine 5/6 [K05506]
CXCL6 (105725382): C-X-C motif chemokine 5/6 [K05506]
XCL1 (105711763): C motif chemokine [K05507]
CX3CL1 (105714036): C-X3-C motif chemokine 1 [K05508]
105715051: C-C motif chemokine 7 [K05509]
CCL15 (105712503): C-C motif chemokine 15/23 [K05511]
CCL19 (105724565): C-C motif chemokine 19 [K05512]
CCL28 (105715256): C-C motif chemokine 28 [K05513]
CCL1 (105715175): C-C motif chemokine 1 [K05514]
PPBP (105725377): platelet basic protein [K10029]
CXCL8 (105725383): interleukin 8 [K10030]
105733255: C-X-C motif chemokine 12 [K10031]
CXCL13 (105713376): C-X-C motif chemokine 13 [K10032]
CXCL14 (105706525): C-X-C motif chemokine 14 [K10033]
CCL5 (105712443): C-C motif chemokine 5 [K12499]
CXCL10 (105713353): C-X-C motif chemokine 10 [K12671]
CXCL11 (105713354): C-X-C motif chemokine 11 [K12672]
105712502: C-C motif chemokine 4 [K12964]
CCL25 (105705889): C-C motif chemokine 25 [K13072]
105715052: C-C motif chemokine 2 [K14624]
CCL20 (105712704): C-C motif chemokine 20 [K14625]
CCL21 (105724562): C-C motif chemokine 21 [K16062]
CCL8 (105715174): C-C motif chemokine 8 [K16596]
CCL11 (105715050): C-C motif chemokine 11 [K16597]
105724561: C-C motif chemokine 27 [K16598]
CCL27 (105724566): C-C motif chemokine 27 [K16598]
CCL17 (105714034): C-C motif chemokine 17 [K21083]
CCL22 (105714104): C-C motif chemokine 22 [K21095]
CCL24 (105715001): C-C motif chemokine 24 [K21097]
IL34 (105706809): interleukin 34 [K22633]
IL20 (105721999): interleukin 20 [K22667]
IL24 (105722093): interleukin 24 [K22668]
TNFRSF10D (105705410): tumor necrosis factor receptor superfamily member 10D [K22702]
